NAD Metabolism in Xylella fastidiosa 9a5c
Subsystem of EMBL GEMs Xylella fastidiosa 9a5c, a genome-scale metabolic model of Xylella fastidiosa 9a5c. It holds 4 reactions and 3 genes.
The model file names no subsystems; reactions are grouped by the subsystem or pathway that their identifiers have in BiGG, VMH, KEGG or MetaCyc, so a group may be only a fragment of its pathway.

reaction | equation | compartment | EC | gene rule | PMID
Nicotinate-mononucleotide adenylyltransferase | ATP + Deamino-NAD+ + L-Glutamine + H2O => AMP + L-Glutamate + H+ + NAD+ + Diphosphate | cytosol | 6.3.5.1 | WP_010894420.1 | -
Nicotinamide ribonucleotide phosphohydrolase | H2O + NMN => Phosphate + N Ribosylnicotinamide C11H15N2O5 | cytosol | 3.1.3.5 | WP_010894542.1 or WP_010894968.1 | -
Nucleotide phosphatase | H+ + Nicotinate + Alpha-D-Ribose 1-phosphate => Phosphate + Nicotinate D-ribonucleoside | cytosol | 2.4.2.1 | - | -
Nicotinate D-ribonucleotide synthase (ATP) | ATP + Nicotinate D-ribonucleoside => ADP + H+ + Nicotinate D-ribonucleotide | cytosol | 2.7.1.173 | WP_010894542.1 or WP_010894968.1 | -